One subsystem of EMBL GEMs Actinopolymorpha cephalotaxi CPCC 202808, a genome-scale metabolic model of Actinopolymorpha cephalotaxi CPCC 202808: 9 reactions and 12 genes.
The model file names no subsystems; reactions are grouped by the subsystem or pathway that their identifiers have in BiGG, VMH, KEGG or MetaCyc, so a group may be only a fragment of its pathway.

1. 2-dehydro-3-deoxy-phosphogluconate aldolase, EC 4.1.2.55
   2-Dehydro-3-deoxy-D-gluconate 6-phosphate => Glyceraldehyde 3-phosphate + Pyruvate  (cytosol)
   Genes: WP_092880188.1

2. Transaldolase, EC 2.2.1.2
   Glyceraldehyde 3-phosphate + Sedoheptulose 7-phosphate <=> D-Erythrose 4-phosphate + D-Fructose 6-phosphate  (cytosol)
   Genes: WP_092883008.1

3. Transketolase, EC 2.2.1.1
   D-Erythrose 4-phosphate + D-Xylulose 5-phosphate <=> D-Fructose 6-phosphate + Glyceraldehyde 3-phosphate  (cytosol)
   Genes: WP_092883007.1

4. Transketolase, EC 2.2.1.1
   Alpha-D-Ribose 5-phosphate + D-Xylulose 5-phosphate <=> Glyceraldehyde 3-phosphate + Sedoheptulose 7-phosphate  (cytosol)
   Genes: WP_092883007.1

5. Glucose 6-phosphate dehydrogenase, EC 1.1.1.49
   D-Glucose 6-phosphate + NADP+ <=> 6-phospho-D-glucono-1,5-lactone + H+ + NADPH  (cytosol)
   Genes: WP_092883010.1

6. 6-phosphogluconolactonase, EC 3.1.1.31
   6-phospho-D-glucono-1,5-lactone + H2O => 6-Phospho-D-gluconate + H+  (cytosol)
   Genes: WP_092881178.1 or WP_092883012.1

7. Phosphogluconate dehydrogenase, EC 1.1.1.44
   6-Phospho-D-gluconate + NADP+ => CO2 + NADPH + D-Ribulose 5-phosphate  (cytosol)
   Genes: WP_092883948.1 or WP_092884039.1

8. Ribulose 5-phosphate 3-epimerase, EC 5.1.3.1
   D-Ribulose 5-phosphate <=> D-Xylulose 5-phosphate  (cytosol)
   Genes: WP_092882777.1 or WP_092884182.1

9. Ribose-5-phosphate isomerase, EC 5.3.1.6
   Alpha-D-Ribose 5-phosphate <=> D-Ribulose 5-phosphate  (cytosol)
   Genes: WP_092883424.1 or WP_092884040.1

Genes: WP_092880188.1, WP_092883010.1, WP_092883948.1, WP_092884039.1, WP_092881178.1, WP_092883012.1, WP_092882777.1, WP_092884182.1, WP_092883424.1, WP_092884040.1, WP_092883008.1, WP_092883007.1

Subsystem: Pentose phosphate pathway